Organism: Pangasianodon hypophthalmus. Proteins placed by automatic annotation (unreviewed entries).

Other members. Genes: PHYPO_G00221160 (A0A5N5NUP2)

Pathway: 5-phospho-alpha-D-ribose 1-diphosphate biosynthesis (metabolic intermediate biosynthesis) in Pangasianodon hypophthalmus.
